Organism: Pseudomonas indica. Proteins placed by automatic annotation (unreviewed entries).

Member: enoyl-[acyl-carrier-protein] reductase (NADH) (EC 1.3.1.9). Genes: SAMN05216186_10324 (A0A1G8WXP9)
  a 2,3-saturated acyl-[ACP] + NAD(+) = a (2E)-enoyl-[ACP] + NADH + H(+) [RHEA:10240]
Member: 3-hydroxyacyl-[acyl-carrier-protein] dehydratase (EC 4.2.1.59); trans-2-decenoyl-[acyl-carrier-protein] isomerase (EC 5.3.3.14). Genes: fabA (SAMN05216186_103184, A0A1G8XJV6)
  a (3R)-hydroxyacyl-[ACP] = a (2E)-enoyl-[ACP] + H2O [RHEA:13097]
  (3R)-hydroxydecanoyl-[ACP] = (2E)-decenoyl-[ACP] + H2O [RHEA:41860]
  (2E)-decenoyl-[ACP] = (3Z)-decenoyl-[ACP] [RHEA:23568]
Member: 3-oxoacyl-[acyl-carrier-protein] reductase (EC 1.1.1.100). Genes: SAMN05216186_104305 (A0A1G8ZFK6)
  a (3R)-hydroxyacyl-[ACP] + NADP(+) = a 3-oxoacyl-[ACP] + NADPH + H(+) [RHEA:17397]
Member: beta-ketoacyl-[acyl-carrier-protein] synthase I (EC 2.3.1.41). Genes: SAMN05216186_103185 (A0A1G8XI12)
  a fatty acyl-[ACP] + malonyl-[ACP] + H(+) = a 3-oxoacyl-[ACP] + holo-[ACP] + CO2 [RHEA:22836]
  (3Z)-decenoyl-[ACP] + malonyl-[ACP] + H(+) = 3-oxo-(5Z)-dodecenoyl-[ACP] + holo-[ACP] + CO2 [RHEA:54940]
Member: beta-ketoacyl-[acyl-carrier-protein] synthase I (EC 2.3.1.41); beta-ketoacyl-[acyl-carrier-protein] synthase II (EC 2.3.1.179). Genes: SAMN05216186_104307 (A0A1G8ZFN1)
  a fatty acyl-[ACP] + malonyl-[ACP] + H(+) = a 3-oxoacyl-[ACP] + holo-[ACP] + CO2 [RHEA:22836]
  (9Z)-hexadecenoyl-[ACP] + malonyl-[ACP] + H(+) = 3-oxo-(11Z)-octadecenoyl-[ACP] + holo-[ACP] + CO2 [RHEA:55040]
Other members. Genes: acpP (SAMN05216186_101118, A0A1G8SNA4), SAMN05216186_101131 (A0A1G8SQ41), SAMN05216186_101134 (A0A1G8SQJ9), acpP (SAMN05216186_104306, A0A1G8ZI75), SAMN05216186_12120 (A0A1G9K2G8)

Pathway: fatty acid biosynthesis (lipid metabolism) in Pseudomonas indica.
